Coenzyme A biosynthesis in Pikeienuella piscinae

Class: Cofactor biosynthesis. Proteins placed by automatic annotation (unreviewed entries).

Sub-pathway: CoA from (R)-pantothenate
Step 1 of 5: pantothenate kinase (EC 2.7.1.33). Genes: coaX (G5B40_01610, A0A7L5BTE0)
  (R)-pantothenate + ATP = (R)-4'-phosphopantothenate + ADP + H(+) [RHEA:16373]
Step 3 of 5: phosphopantothenoylcysteine decarboxylase (EC 4.1.1.36); phosphopantothenate--cysteine ligase (CTP) (EC 6.3.2.5). Genes: coaBC (G5B40_13710, A0A7L5BZ94)
  N-[(R)-4-phosphopantothenoyl]-L-cysteine + H(+) = (R)-4'-phosphopantetheine + CO2 [RHEA:16793]
  (R)-4'-phosphopantothenate + L-cysteine + CTP = N-[(R)-4-phosphopantothenoyl]-L-cysteine + CMP + diphosphate + H(+) [RHEA:19397]
Step 4 of 5: pantetheine-phosphate adenylyltransferase (EC 2.7.7.3). Genes: coaD (G5B40_02955, A0A7L5BSW9)
  (R)-4'-phosphopantetheine + ATP + H(+) = 3'-dephospho-CoA + diphosphate [RHEA:19801]
Step 5 of 5: dephospho-CoA kinase (EC 2.7.1.24). Genes: coaE (G5B40_12990, A0A7L5C0L3)
  3'-dephospho-CoA + ATP = ADP + CoA + H(+) [RHEA:18245]
